Protoheme biosynthesis in Streptomyces reniochalinae

Class: Porphyrin-containing compound metabolism. Proteins placed by automatic annotation (unreviewed entries).

Member: coproporphyrinogen III oxidase (coproporphyrin-forming) (EC 1.3.3.15). Genes: hemG (DQ392_22545, A0A367EDQ3)
  coproporphyrinogen III + 3 O2 = coproporphyrin III + 3 H2O2 [RHEA:43436]
Member: coproporphyrin ferrochelatase (EC 4.99.1.9). Genes: cpfC (DQ392_33155, A0A367E6F4)
  Fe-coproporphyrin III + 2 H(+) = coproporphyrin III + Fe(2+) [RHEA:49572]
